L-phenylalanine degradation in Chryseobacterium takakiae

Class: Amino-acid degradation. Proteins placed by automatic annotation (unreviewed entries).

Other members. Genes: SAMN05444408_11722 (A0A1M5B6D1)
